Purine and Pyrimidine Biosynthesis in Francisella persica ATCC VR 331
Subsystem of EMBL GEMs Francisella persica ATCC VR 331, a genome-scale metabolic model of Francisella persica ATCC VR 331. It holds 20 reactions and 16 genes.
The model file names no subsystems; reactions are grouped by the subsystem or pathway that their identifiers have in BiGG, VMH, KEGG or MetaCyc, so a group may be only a fragment of its pathway.

1. Adenylosuccinate synthase (ADSS), EC 6.3.4.4
   L-Aspartate + GTP + IMP => N6-(1,2-Dicarboxyethyl)-AMP + GDP + 2 H+ + Phosphate  (cytosol)
   Genes: WP_064461505.1

2. Adenylsuccinate lyase (ADSL1r), EC 4.3.2.2
   N6-(1,2-Dicarboxyethyl)-AMP <=> AMP + Fumarate  (cytosol)
   Genes: WP_064461625.1

3. Adenylosuccinate lyase (ADSL2r), EC 4.3.2.2
   (S)-2-[5-Amino-1-(5-phospho-D-ribosyl)imidazole-4-carboxamido]succinate <=> 5-Amino-1-(5-Phospho-D-ribosyl)imidazole-4-carboxamide + Fumarate  (cytosol)
   Genes: WP_064461625.1

4. Phosphoribosylaminoimidazolecarboxamide formyltransferase (AICART), EC 2.1.2.3
   10-Formyltetrahydrofolate + 5-Amino-1-(5-Phospho-D-ribosyl)imidazole-4-carboxamide <=> 5-Formamido-1-(5-phospho-D-ribosyl)imidazole-4-carboxamide + 5,6,7,8-Tetrahydrofolate  (cytosol)
   Genes: WP_064461506.1

5. IMP cyclohydrolase (IMPC), EC 3.5.4.10
   H2O + IMP <=> 5-Formamido-1-(5-phospho-D-ribosyl)imidazole-4-carboxamide  (cytosol)
   Genes: WP_064461506.1

6. Phosphoribosylglycinamide formyltransferase (GARFT), EC 2.1.2.2
   10-Formyltetrahydrofolate + N1-(5-Phospho-D-ribosyl)glycinamide <=> N2-Formyl-N1-(5-phospho-D-ribosyl)glycinamide + H+ + 5,6,7,8-Tetrahydrofolate  (cytosol)
   Genes: WP_064461358.1

7. Phosphoribosylformylglycinamidine synthase (PRFGS), EC 6.3.5.3
   ATP + N2-Formyl-N1-(5-phospho-D-ribosyl)glycinamide + L-Glutamine + H2O => ADP + 2-(Formamido)-N1-(5-phospho-D-ribosyl)acetamidine + L-Glutamate + H+ + Phosphate  (cytosol)
   Genes: WP_064461624.1

8. Phosphoribosylaminoimidazole synthase (PRAIS), EC 6.3.3.1
   ATP + 2-(Formamido)-N1-(5-phospho-D-ribosyl)acetamidine => ADP + 5-amino-1-(5-phospho-D-ribosyl)imidazole + 2 H+ + Phosphate  (cytosol)
   Genes: WP_064461360.1

9. Aspartate carbamoyltransferase (ASPCT), EC 2.1.3.2
   L-Aspartate + Carbamoyl phosphate => N-Carbamoyl-L-aspartate + H+ + Phosphate  (cytosol)
   Genes: WP_064461586.1

10. Dihydroorotase (DHORTS), EC 3.5.2.3
   (S)-Dihydroorotate + H2O <=> N-Carbamoyl-L-aspartate + H+  (cytosol)
   Genes: WP_064461583.1 or WP_064461586.1

11. CTP synthase (glutamine) (CTPS2), EC 6.3.4.2
   ATP + L-Glutamine + H2O + UTP => ADP + CTP + L-Glutamate + 2 H+ + Phosphate  (cytosol)
   Genes: WP_064461434.1

12. Dihydoorotic acid dehydrogenase  irreversible (DHORDi), EC 1.3.99.11
   (S)-Dihydroorotate + O2 => Hydrogen peroxide + Orotate  (cytosol)

13. Orotate phosphoribosyltransferase (ORPT), EC 2.4.2.10
   Orotidine 5'-phosphate + Diphosphate <=> Orotate + 5-Phospho-alpha-D-ribose 1-diphosphate  (cytosol)
   Genes: WP_064460888.1

14. Glutamine phosphoribosyldiphosphate amidotransferase (GLUPRT), EC 2.4.2.14
   L-Glutamine + H2O + 5-Phospho-alpha-D-ribose 1-diphosphate => L-Glutamate + Diphosphate + 5-Phospho-beta-D-ribosylamine  (cytosol)
   Genes: WP_064461623.1

15. Phosphoribosylglycinamide synthase (PRAGSr), EC 6.3.4.13
   ATP + Glycine + 5-Phospho-beta-D-ribosylamine <=> ADP + N1-(5-Phospho-D-ribosyl)glycinamide + H+ + Phosphate  (cytosol)
   Genes: WP_064461359.1

16. IMP dehydrogenase (IMPD), EC 1.1.1.205
   H2O + IMP + NAD+ => H+ + NADH + Xanthosine 5'-phosphate  (cytosol)
   Genes: WP_064461116.1

17. GMP synthase (GMPS), EC 6.3.5.2
   ATP + Ammonium + Xanthosine 5'-phosphate => AMP + GMP + 2 H+ + Diphosphate  (cytosol)
   Genes: WP_064461347.1

18. GMP synthase (GMPS2), EC 6.3.5.2
   ATP + L-Glutamine + H2O + Xanthosine 5'-phosphate => AMP + L-Glutamate + GMP + 2 H+ + Diphosphate  (cytosol)
   Genes: WP_064460971.1 or WP_064461347.1

19. Orotidine-5'-phosphate decarboxylase (OMPDC), EC 4.1.1.23
   H+ + Orotidine 5'-phosphate => CO2 + UMP  (cytosol)
   Genes: WP_064461582.1

20. Phosphoribosylaminoimidazolesuccinocarboxamide synthase (PRASCSi), EC 6.3.2.6
   5-amino-1-(5-phospho-D-ribosyl)imidazole-4-carboxylate + L-Aspartate + ATP => (S)-2-[5-Amino-1-(5-phospho-D-ribosyl)imidazole-4-carboxamido]succinate + ADP + H+ + Phosphate  (cytosol)
   Genes: WP_064461359.1

Genes: WP_064461625.1, WP_064461505.1, WP_064461506.1, WP_064461586.1, WP_064461434.1, WP_064461583.1, WP_064461358.1, WP_064461623.1, WP_064461347.1, WP_064460971.1, WP_064461116.1, WP_064461582.1, WP_064460888.1, WP_064461359.1, WP_064461360.1, WP_064461624.1